L-tyrosine biosynthesis in Brevibacillus laterosporus

Class: Amino-acid biosynthesis. Proteins placed by automatic annotation (unreviewed entries).

Sub-pathway: (4-hydroxyphenyl)pyruvate from prephenate (NAD(+) route)
Step 1 of 1: prephenate dehydrogenase (EC 1.3.1.12). Genes: EEL30_16935 (A0A502IRL9)
  prephenate + NAD(+) = 3-(4-hydroxyphenyl)pyruvate + CO2 + NADH [RHEA:13869]
